Pathway: Steroid degradation - Salinispora arenicola
KEGG pathway saq00984
Organism: Salinispora arenicola (Prokaryotes > Bacteria > Actinomycetota > Salinispora)
Derived from the reference map by orthology, which does not show that the pathway is active here.
Class: Metabolism > Xenobiotics biodegradation and metabolism

## Reactions
* Cholesterol => Cholest-4-en-3-one. Cholesterol + Oxygen <=> Cholest-4-en-3-one + Hydrogen peroxide (R01459, EC 1.1.3.6). Catalysed by cholesterol oxidase: Sare_2810, Sare_4224.
* Cholest-4-en-3-one => Delta4-Dafachronic acid. Cholest-4-en-3-one + 6 Reduced ferredoxin + 6 H+ + 3 Oxygen <=> Delta4-Dafachronic acid + 6 Oxidized ferredoxin + 4 H2O (R11357, EC 1.14.15.29). Catalysed by cholest-4-en-3-one 26-monooxygenase: Sare_2811.
* Androstenedione => Androsta-1,4-diene-3,17-dione. Androstenedione + Acceptor <=> Androsta-1,4-diene-3,17-dione + Reduced acceptor (R09884, EC 1.3.99.4). Catalysed by 3-oxosteroid 1-dehydrogenase: Sare_2826, Sare_2884.
* Androsta-1,4-diene-3,17-dione => 9alpha-Hydroxyandrosta-1,4-diene-3,17-dione. Androsta-1,4-diene-3,17-dione + 2 Reduced ferredoxin + 2 H+ + Oxygen <=> 9alpha-Hydroxyandrosta-1,4-diene-3,17-dione + 2 Oxidized ferredoxin + H2O (R09860, EC 1.14.15.30). Catalysed by 3-ketosteroid 9alpha-monooxygenase subunit A: Sare_2880; 3-ketosteroid 9alpha-monooxygenase subunit B: Sare_2882.
* 3-Hydroxy-9,10-secoandrosta-1,3,5(10)-triene-9,17-dione => 3,4-Dihydroxy-9,10-secoandrosta-1,3,5(10)-triene-9,17-dione. 3-Hydroxy-9,10-secoandrosta-1,3,5(10)-triene-9,17-dione + Reduced FMN + Oxygen <=> 3,4-Dihydroxy-9,10-secoandrosta-1,3,5(10)-triene-9,17-dione + FMN + H2O (R09819, EC 1.14.14.12). Catalysed by 3-hydroxy-9,10-secoandrosta-1,3,5(10)-triene-9,17-dione monooxygenase: Sare_2879; 3-hydroxy-9,10-secoandrosta-1,3,5(10)-triene-9,17-dione monooxygenase reductase component: Sare_2876, Sare_5016.
* 3,4-Dihydroxy-9,10-secoandrosta-1,3,5(10)-triene-9,17-dione => 3-Hydroxy-5,9,17-trioxo-4,5:9,10-disecoandrosta-1(10),2-dien-4-oate. 3,4-Dihydroxy-9,10-secoandrosta-1,3,5(10)-triene-9,17-dione + Oxygen <=> 3-Hydroxy-5,9,17-trioxo-4,5:9,10-disecoandrosta-1(10),2-dien-4-oate (R04597, EC 1.13.11.25). Catalysed by 3,4-dihydroxy-9,10-secoandrosta-1,3,5(10)-triene-9,17-dione 4,5-dioxygenase: Sare_2877.
* 3-Hydroxy-5,9,17-trioxo-4,5:9,10-disecoandrosta-1(10),2-dien-4-oate => 3-[(3aS,4S,7aS)-7a-Methyl-1,5-dioxo-octahydro-1H-inden-4-yl]propanoate. 3-Hydroxy-5,9,17-trioxo-4,5:9,10-disecoandrosta-1(10),2-dien-4-oate + H2O <=> 3-[(3aS,4S,7aS)-7a-Methyl-1,5-dioxo-octahydro-1H-inden-4-yl]propanoate + (2Z,4Z)-2-Hydroxyhexa-2,4-dienoate (R09883, EC 3.7.1.17). Catalysed by 4,5:9,10-diseco-3-hydroxy-5,9,17-trioxoandrosta-1(10),2-diene-4-oate hydrolase: Sare_2878.
* 3-[(3aS,4S,7aS)-7a-Methyl-1,5-dioxo-octahydro-1H-inden-4-yl]propanoate => 3-[(3aS,4S,7aS)-7a-Methyl-1,5-dioxo-octahydro-1H-inden-4-yl]propanoyl-CoA. ATP + 3-[(3aS,4S,7aS)-7a-Methyl-1,5-dioxo-octahydro-1H-inden-4-yl]propanoate + CoA <=> AMP + Diphosphate + 3-[(3aS,4S,7aS)-7a-Methyl-1,5-dioxo-octahydro-1H-inden-4-yl]propanoyl-CoA (R10769, EC 6.2.1.41). Catalysed by HIP---CoA ligase: Sare_2861.
* 3-[(3aS,4S,7aS)-7a-Methyl-1,5-dioxo-octahydro-1H-inden-4-yl]propanoyl-CoA <=> 3-[(3aS,4S,5R,7aS)-5-Hydroxy-7a-methyl-1-oxooctahydro-1H-inden-4-yl]propanoyl-CoA (R13475, EC 1.1.-.-). Catalysed by hydroxylacyl dehydrogenase: Sare_2813.
* 3-[(3aS,4S,5R,7aS)-5-Hydroxy-7a-methyl-1-oxooctahydro-1H-inden-4-yl]propanoyl-CoA => (2E)-3-[(3aS,4S,5R,7aS)-5-Hydroxy-7a-methyl-1-oxooctahydro-1H-inden-4-yl]prop-2-enoyl-CoA. 3-[(3aS,4S,5R,7aS)-5-Hydroxy-7a-methyl-1-oxooctahydro-1H-inden-4-yl]propanoyl-CoA + Acceptor <=> (2E)-3-[(3aS,4S,5R,7aS)-5-Hydroxy-7a-methyl-1-oxooctahydro-1H-inden-4-yl]prop-2-enoyl-CoA + Reduced acceptor (R13476, EC 1.3.99.-). Catalysed by 5OH-HIP-CoA dehydrogenase: Sare_2818; 5OH-HIP-CoA dehydrogenase: Sare_2814.
* 3-[(3aS,4S,5R,7aS)-5-Hydroxy-7a-methyl-1-oxooctahydro-1H-inden-4-yl]-3-oxopropanoyl-CoA => Acetyl-CoA + (3aS,4S,5R,7aS)-5-Hydroxy-7a-methyl-1-oxooctahydro-1H-indene-4-carboxyl-CoA. 3-[(3aS,4S,5R,7aS)-5-Hydroxy-7a-methyl-1-oxooctahydro-1H-inden-4-yl]-3-oxopropanoyl-CoA + CoA <=> (3aS,4S,5R,7aS)-5-Hydroxy-7a-methyl-1-oxooctahydro-1H-indene-4-carboxyl-CoA + Acetyl-CoA (R13479, EC 2.3.1.16). Catalysed by acetyl-CoA acyltransferase: Sare_1469, Sare_2807, Sare_2812, Sare_4992.
* (3aS,4S,5R,7aS)-5-Hydroxy-7a-methyl-1-oxooctahydro-1H-indene-4-carboxyl-CoA <=> (7aS)-7a-Methyl-1,5-dioxo-2,3,5,6,7,7a-hexahydro-1H-indene-4-carboxyl-CoA (R13480). Catalysed by hydroxylacyl dehydrogenase: Sare_2813; acyl-CoA dehydrogenase: Sare_2806.
* (7aS)-7a-Methyl-1,5-dioxo-2,3,5,6,7,7a-hexahydro-1H-indene-4-carboxyl-CoA => (3R)-2-(2-carboxyethyl)-3-methyl-6-oxocyclohex-1-ene-1-carboxyl-CoA. (7aS)-7a-Methyl-1,5-dioxo-2,3,5,6,7,7a-hexahydro-1H-indene-4-carboxyl-CoA + H2O <=> (3R)-2-(2-carboxyethyl)-3-methyl-6-oxocyclohex-1-ene-1-carboxyl-CoA (R13481, EC 4.1.-.-). Catalysed by HIEC-CoA hydrolase: Sare_2803.
* (3R)-2-(2-carboxyethyl)-3-methyl-6-oxocyclohex-1-ene-1-carboxyl-CoA => 9-Carboxy-6-methyl-3,7-dioxononanoyl-CoA. (3R)-2-(2-carboxyethyl)-3-methyl-6-oxocyclohex-1-ene-1-carboxyl-CoA + H2O <=> 9-Carboxy-6-methyl-3,7-dioxononanoyl-CoA (R13482, EC 4.1.-.-). Catalysed by COCHEA-CoA hydrolase alpha subunit: Sare_2804; COCHEA-CoA hydrolase beta subunit: Sare_2805.
* 9-Carboxy-6-methyl-3,7-dioxononanoyl-CoA => Acetyl-CoA + 7-Carboxy-4-methyl-5-oxoheptanoyl-CoA. 9-Carboxy-6-methyl-3,7-dioxononanoyl-CoA + CoA <=> 7-Carboxy-4-methyl-5-oxoheptanoyl-CoA + Acetyl-CoA (R13483, EC 2.3.1.16). Catalysed by acetyl-CoA acyltransferase: Sare_1469, Sare_2807, Sare_2812, Sare_4992.
* 7-Carboxy-4-methyl-5-oxoheptanoyl-CoA => (2E)-7-Carboxy-4-methyl-5-oxohept-2-enoyl-CoA. 7-Carboxy-4-methyl-5-oxoheptanoyl-CoA + Acceptor <=> (2E)-7-Carboxy-4-methyl-5-oxohept-2-enoyl-CoA + Reduced acceptor (R13484, EC 1.3.99.-). Catalysed by acyl-CoA dehydrogenase: Sare_2816; acyl-CoA dehydrogenase: Sare_2817.
* (2E)-7-Carboxy-4-methyl-5-oxohept-2-enoyl-CoA => 7-Carboxy-3-hydroxy-4-methyl-5-oxoheptanoyl-CoA. (2E)-7-Carboxy-4-methyl-5-oxohept-2-enoyl-CoA + H2O <=> 7-Carboxy-3-hydroxy-4-methyl-5-oxoheptanoyl-CoA (R13485, EC 4.2.1.-). Catalysed by enoyl-CoA hydratase: Sare_2815.
* Delta4-Dafachronic acid => (25S)-3-Oxocholest-4-en-26-oyl-CoA. ATP + Delta4-Dafachronic acid + CoA <=> AMP + Diphosphate + (25S)-3-Oxocholest-4-en-26-oyl-CoA (R10770, EC 6.2.1.42). Catalysed by 3-oxocholest-4-en-26-oate---CoA ligase: Sare_2836.
* (25S)-3-Oxocholest-4-en-26-oyl-CoA => 3-Oxocholest-4,24-dien-26-oyl-CoA. (25S)-3-Oxocholest-4-en-26-oyl-CoA + Acceptor <=> 3-Oxocholest-4,24-dien-26-oyl-CoA + Reduced acceptor (R13463, EC 1.3.99.-). Catalysed by 3-oxocholest-4-en-26-oyl-CoA dehydrogenase alpha subunit: Sare_2808; 3-oxocholest-4-en-26-oyl-CoA dehydrogenase beta subunit: Sare_2809.
* (25R)-3-Oxocholest-4-en-26-oate => (25R)-3-Oxocholest-4-en-26-oyl-CoA. (25R)-3-Oxocholest-4-en-26-oate + ATP + CoA <=> (25R)-3-Oxocholest-4-en-26-oyl-CoA + AMP + Diphosphate (R13461, EC 6.2.1.42). Catalysed by 3-oxocholest-4-en-26-oate---CoA ligase: Sare_2836.
* (25R)-3-Oxocholest-4-en-26-oyl-CoA <=> (25S)-3-Oxocholest-4-en-26-oyl-CoA (R13462, EC 5.1.99.4). Catalysed by alpha-methylacyl-CoA racemase: Sare_2266.
* Propanal <=> Propanoyl-CoA. Propanal + NAD+ + CoA <=> Propanoyl-CoA + NADH + H+ (R09097, EC 1.2.1.87). Catalysed by acetaldehyde/propanal dehydrogenase: Sare_4566.
* 5alpha-Androstane-3,17-dione => Androstenedione. 5alpha-Androstane-3,17-dione + Acceptor <=> Androstenedione + Reduced acceptor (R01834, EC 1.3.99.5). Catalysed by 3-oxo-5alpha-steroid 4-dehydrogenase: Sare_2883.
* 5-Androstene-3,17-dione <=> Androstenedione (R09955, EC 5.3.3.1). Catalysed by steroid Delta-isomerase: Sare_2441.
* 3,24-Dioxocholest-4-en-26-oyl-CoA => Propanoyl-CoA + 3-Oxochol-4-en-24-oyl-CoA. 3,24-Dioxocholest-4-en-26-oyl-CoA + CoA <=> 3-Oxochol-4-en-24-oyl-CoA + Propanoyl-CoA (R13467, EC 2.3.1.16). Catalysed by acetyl-CoA acyltransferase: Sare_1469, Sare_2807, Sare_2812, Sare_4992.
* 3-Oxochol-4-en-24-oyl-CoA => 3-Oxochol-4,22-dien-24-oyl-CoA. 3-Oxochol-4-en-24-oyl-CoA + Acceptor <=> 3-Oxochol-4,22-dien-24-oyl-CoA + Reduced acceptor (R13468, EC 1.3.99.-). Catalysed by 3-oxochol-4-en-24-oyl-CoA dehydrogenase: Sare_2822.
* 3-Oxochol-4,22-dien-24-oyl-CoA => (22S)-Hydroxy-3-oxochol-4-en-24-oyl-CoA. 3-Oxochol-4,22-dien-24-oyl-CoA + H2O <=> (22S)-Hydroxy-3-oxochol-4-en-24-oyl-CoA (R13469). Catalysed by 3-oxochol-4,22-dien-24-oyl-CoA hydratase (S-form): Sare_2885.
* (22S)-Hydroxy-3-oxochol-4-en-24-oyl-CoA => 3,22-Dioxochol-4-en-24-oyl-CoA. (22S)-Hydroxy-3-oxochol-4-en-24-oyl-CoA + NAD+ <=> 3,22-Dioxochol-4-en-24-oyl-CoA + NADH + H+ (R13470, EC 1.1.1.-). Catalysed by (22S)-hydroxy-3-oxochol-4-en-24-oyl-CoA dehydrogenase: Sare_2801.
* 3,22-Dioxochol-4-en-24-oyl-CoA => Acetyl-CoA + 3-Oxopregnene-20-carboxyl-CoA. 3,22-Dioxochol-4-en-24-oyl-CoA + CoA <=> 3-Oxopregnene-20-carboxyl-CoA + Acetyl-CoA (R13471, EC 2.3.1.16). Catalysed by acetyl-CoA acyltransferase: Sare_1469, Sare_2807, Sare_2812, Sare_4992.
* 3-Oxopregnene-20-carboxyl-CoA => 3-Oxo-4,17-pregnadiene-20-carboxyl-CoA. 3-Oxopregnene-20-carboxyl-CoA + Acceptor <=> 3-Oxo-4,17-pregnadiene-20-carboxyl-CoA + Reduced acceptor (R13472). Catalysed by 3-oxo-4-pregnene-20-carboxyl-CoA dehydrogenase alpha subunit: Sare_2887; 3-oxo-4-pregnene-20-carboxyl-CoA dehydrogenase beta subunit: Sare_2886.
* 3-Oxo-4,17-pregnadiene-20-carboxyl-CoA => 17-Hydroxy-3-oxo-4-pregnene-20-carboxyl-CoA. 3-Oxo-4,17-pregnadiene-20-carboxyl-CoA + H2O <=> 17-Hydroxy-3-oxo-4-pregnene-20-carboxyl-CoA (R13473, EC 4.2.1.-). Catalysed by 3-oxo-4,17-pregnadiene-20-carboxyl-CoA hydratase alpha subunit: Sare_2821; 3-oxo-4,17-pregnadiene-20-carboxyl-CoA hydratase beta subunit: Sare_2820.
* 17-Hydroxy-3-oxo-4-pregnene-20-carboxyl-CoA => Propanoyl-CoA + Androstenedione. 17-Hydroxy-3-oxo-4-pregnene-20-carboxyl-CoA <=> Androstenedione + Propanoyl-CoA (R13474, EC 4.1.3.-). Catalysed by 17-hydroxy-3-oxo-4-pregnene-20-carboxyl-CoA lyase: Sare_2819.

## Compounds on the reference map, across all species
Pyruvate; Acetyl-CoA; Succinyl-CoA; Propanoyl-CoA; Cholesterol; Androstenedione; Propanal; Testosterone; Cholest-4-en-3-one; 5alpha-Androstane-3,17-dione; Dehydroepiandrosterone; 3,4-Dihydroxy-9,10-secoandrosta-1,3,5(10)-triene-9,17-dione; 3-Hydroxy-5,9,17-trioxo-4,5:9,10-disecoandrosta-1(10),2-dien-4-oate; 4-Hydroxy-2-oxohexanoic acid; Epiandrosterone; 2-Hydroxy-cis-hex-2,4-dienoate; 9alpha-Hydroxyandrosta-1,4-diene-3,17-dione; 3-Hydroxy-9,10-secoandrosta-1,3,5(10)-triene-9,17-dione; Androsta-1,4-diene-3,17-dione; 3-[(3aS,4S,7aS)-7a-Methyl-1,5-dioxo-octahydro-1H-inden-4-yl]propanoate; 5-Androstene-3,17-dione; 3-[(3aS,4S,7aS)-7a-Methyl-1,5-dioxo-octahydro-1H-inden-4-yl]propanoyl-CoA; (25R)-3-Oxocholest-4-en-26-oate; (25S)-3-Oxocholest-4-en-26-oyl-CoA; Delta4-Dafachronic acid; 3-Oxochol-4-en-24-oyl-CoA; 3-[(3aS,4S,5R,7aS)-5-Hydroxy-7a-methyl-1-oxooctahydro-1H-inden-4-yl]propanoyl-CoA; (2E)-3-[(3aS,4S,5R,7aS)-5-Hydroxy-7a-methyl-1-oxooctahydro-1H-inden-4-yl]prop-2-enoyl-CoA; 3-[(3aS,4S,5R,7aS)-5-Hydroxy-7a-methyl-1-oxooctahydro-1H-inden-4-yl]-3-hydroxypropanoyl-CoA; 3-[(3aS,4S,5R,7aS)-5-Hydroxy-7a-methyl-1-oxooctahydro-1H-inden-4-yl]-3-oxopropanoyl-CoA; (3aS,4S,5R,7aS)-5-Hydroxy-7a-methyl-1-oxooctahydro-1H-indene-4-carboxyl-CoA; (7aS)-7a-Methyl-1,5-dioxo-2,3,5,6,7,7a-hexahydro-1H-indene-4-carboxyl-CoA; 3-Oxocholest-4,24-dien-26-oyl-CoA; (25R)-3-Oxocholest-4-en-26-oyl-CoA; 24-Hydroxy-3-oxocholest-4-en-26-oyl-CoA; 3,24-Dioxocholest-4-en-26-oyl-CoA; 3-Oxochol-4,22-dien-24-oyl-CoA; (22S)-Hydroxy-3-oxochol-4-en-24-oyl-CoA; 3,22-Dioxochol-4-en-24-oyl-CoA; 3-Oxopregnene-20-carboxyl-CoA; 3-Oxo-4,17-pregnadiene-20-carboxyl-CoA; 17-Hydroxy-3-oxo-4-pregnene-20-carboxyl-CoA; (3R)-2-(2-carboxyethyl)-3-methyl-6-oxocyclohex-1-ene-1-carboxyl-CoA; 9-Carboxy-6-methyl-3,7-dioxononanoyl-CoA; 7-Carboxy-4-methyl-5-oxoheptanoyl-CoA; (2E)-7-Carboxy-4-methyl-5-oxohept-2-enoyl-CoA; 7-Carboxy-3-hydroxy-4-methyl-5-oxoheptanoyl-CoA; 7-Carboxy-4-methyl-3,5-dioxoheptanoyl-CoA; 5-Carboxy-2-methyl-3-oxopentanoyl-CoA

## Related pathways
* Glycolysis / Gluconeogenesis; Citrate cycle (TCA cycle); Propanoate metabolism
